Folate biosynthesis in Carnobacterium iners LMG26642
Subsystem of EMBL GEMs Carnobacterium iners LMG26642, a genome-scale metabolic model of Carnobacterium iners LMG26642. It holds 3 reactions.
The model file names no subsystems; reactions are grouped by the subsystem or pathway that their identifiers have in BiGG, VMH, KEGG or MetaCyc, so a group may be only a fragment of its pathway.

1. Dihydroneopterin aldolase
   Dihydroneopterin => Glycolaldehyde + 2 Amino 4 hydroxy 6 hydroxymethyl 7 8 dihydropteridine  (cytosol)

2. Dihydropteroate synthase
   4-Aminobenzoate + 2 Amino 4 hydroxy 6 hydroxymethyl 7 8 dihydropteridine => Dihydropteroate + H2O  (cytosol)

3. PABB, EC 2.6.1.85
   Chorismate + Ammonium => 4-amino-4-deoxychorismate + H2O  (cytosol)